Type II secretion/Type IV pili in Francisella tularensis sub tularensis SCHU S4

Genome GCF_000008985.1 (Gammaproteobacteria); 14 of 27 orthologous groups present.

- FimT, Type IV pilus assembly protein FimT or FimU (COG4970): FTT_RS06870 (WP_003022044.1, 194 aa)
- GspE, Type II secretion system/type IV pilus assembly ATPase GspE/PulE/PilB (COG2804): FTT_RS05890 (WP_003021324.1, 592 aa)
- GspF, Type II secretion system/type IV pilus membrane platform protein GspF/PulF/PilC (COG1459): FTT_RS05895 (WP_003021326.1, 409 aa)
- GspM, Type II secretion system/type IV pilus alignment protein GspM/PulM/PilN (COG3166): FTT_RS06025 (WP_003018618.1, 187 aa)
- GspO, Type II secretion system/type IV prepilin peptidase GspO/PulO/PilD (COG1989): FTT_RS03520 (WP_003015759.1, 272 aa)
- GspO, Type II secretion system/type IV prepilin peptidase GspO/PulO/PilD (COG2165): FTT_RS04480 (WP_003029368.1, 197 aa), FTT_RS08565 (WP_003022551.1, 267 aa)
- ComE, Type II secretion system/DNA uptake membrane channel ComE/HofQ (COG4796): FTT_RS06010 (WP_003021368.1, 594 aa)
- PilO, Type II secretion system/type IV pilus alignment protein PilO (COG3167): FTT_RS06020 (WP_003015347.1, 198 aa)
- FimV, Type IV pilus assembly protein FimV (COG3170): FTT_RS00615 (WP_003019870.1, 438 aa)
- PilA, Type IV pilus major pilin PilA (COG4969): FTT_RS04620 (WP_003020882.1, 135 aa), FTT_RS09900 (WP_003023580.1, 198 aa)
- PilE, Type IV pilus minor pilin/pseudopilin PilE (COG4968): FTT_RS01195 (WP_003021793.1, 135 aa)
- PilF, Type IV pilus assembly pilotin PilF, contains TPR repeats (COG3063): FTT_RS05470 (WP_003021177.1, 301 aa)
- PilT, Type IV pilus retraction ATPase PilT/PilU (COG2805): FTT_RS00460 (WP_003019818.1, 342 aa)
- PilW, Type IV pilus minor pilin/pseudopilin PilW (COG4966): FTT_RS07880 (WP_003022363.1, 337 aa), FTT_RS08545 (WP_003022546.1, 306 aa)
Not found in this genome: EpsS (COG6003), GspC (COG3031), GspD (COG1450), GspL (COG4972), GspN (COG6001), GspS (COG6002), PulJ (COG4795), PilJ (COG6004), PilV (COG4967), PilX (COG4726), PilY1 (COG3419), PilX2 (COG6006), PilY2 (COG6005)
